Lanosterol biosynthesis in Sapajus apella

Class: Terpene metabolism. Proteins placed by automatic annotation (unreviewed entries).

Sub-pathway: lanosterol from farnesyl diphosphate
Step 1 of 3: squalene synthase (EC 2.5.1.21). Genes: FDFT1 (A0A6J3H365)
  2 (2E,6E)-farnesyl diphosphate + NADPH + H(+) = squalene + 2 diphosphate + NADP(+) [RHEA:32295]
  2 (2E,6E)-farnesyl diphosphate + NADH + H(+) = squalene + 2 diphosphate + NAD(+) [RHEA:32299]
  presqualene diphosphate + NADH + H(+) = squalene + diphosphate + NAD(+) [RHEA:22228]
  2 (2E,6E)-farnesyl diphosphate = presqualene diphosphate + diphosphate [RHEA:22672]
  presqualene diphosphate + NADPH + H(+) = squalene + diphosphate + NADP(+) [RHEA:22232]
Step 1 of 3: squalene synthase (EC 2.5.1.21). Genes: FDFT1 (A0A6J3H2K3)
  2 (2E,6E)-farnesyl diphosphate + NADPH + H(+) = squalene + 2 diphosphate + NADP(+) [RHEA:32295]
  2 (2E,6E)-farnesyl diphosphate + NADH + H(+) = squalene + 2 diphosphate + NAD(+) [RHEA:32299]
  2 (2E,6E)-farnesyl diphosphate = presqualene diphosphate + diphosphate [RHEA:22672]
  presqualene diphosphate + NADPH + H(+) = squalene + diphosphate + NADP(+) [RHEA:22232]
  presqualene diphosphate + NADH + H(+) = squalene + diphosphate + NAD(+) [RHEA:22228]
Step 1 of 3: squalene synthase (EC 2.5.1.21). Genes: FDFT1 (A0A6J3H300)
  2 (2E,6E)-farnesyl diphosphate + NADH + H(+) = squalene + 2 diphosphate + NAD(+) [RHEA:32299]
  2 (2E,6E)-farnesyl diphosphate + NADPH + H(+) = squalene + 2 diphosphate + NADP(+) [RHEA:32295]
  presqualene diphosphate + NADH + H(+) = squalene + diphosphate + NAD(+) [RHEA:22228]
  presqualene diphosphate + NADPH + H(+) = squalene + diphosphate + NADP(+) [RHEA:22232]
  2 (2E,6E)-farnesyl diphosphate = presqualene diphosphate + diphosphate [RHEA:22672]
Step 1 of 3: squalene synthase (EC 2.5.1.21). Genes: FDFT1 (A0A6J3H259)
  2 (2E,6E)-farnesyl diphosphate + NADH + H(+) = squalene + 2 diphosphate + NAD(+) [RHEA:32299]
  2 (2E,6E)-farnesyl diphosphate + NADPH + H(+) = squalene + 2 diphosphate + NADP(+) [RHEA:32295]
  presqualene diphosphate + NADPH + H(+) = squalene + diphosphate + NADP(+) [RHEA:22232]
  2 (2E,6E)-farnesyl diphosphate = presqualene diphosphate + diphosphate [RHEA:22672]
  presqualene diphosphate + NADH + H(+) = squalene + diphosphate + NAD(+) [RHEA:22228]
Step 2 of 3: squalene monooxygenase (EC 1.14.14.17). Genes: SQLE (A0A6J3FTM5)
  squalene + reduced [NADPH--hemoprotein reductase] + O2 = (S)-2,3-epoxysqualene + oxidized [NADPH--hemoprotein reductase] + H2O + H(+) [RHEA:25282]
